MapMan bin: Redox homeostasis > thiol-based redox regulation > thioredoxin activities
Species: Selaginella moellendorffii
Database: MapMan bin assignment (PLAZA 5.0)
Identifier: 10.4.3
Parent bin: Redox homeostasis > thiol-based redox regulation
Child terms with annotated genes: Redox homeostasis > thiol-based redox regulation > thioredoxin activities > F-type thioredoxin (1); Redox homeostasis > thiol-based redox regulation > thioredoxin activities > plastidial thioredoxin (CDSP32) (1); Redox homeostasis > thiol-based redox regulation > thioredoxin activities > H-type thioredoxin (6); Redox homeostasis > thiol-based redox regulation > thioredoxin activities > X-type thioredoxin (1); Redox homeostasis > thiol-based redox regulation > thioredoxin activities > atypical thioredoxin (ACHT) (2); Redox homeostasis > thiol-based redox regulation > thioredoxin activities > Y-type thioredoxin (1); Redox homeostasis > thiol-based redox regulation > thioredoxin activities > Z-type thioredoxin (1); Redox homeostasis > thiol-based redox regulation > thioredoxin activities > nucleoredoxin (3); Redox homeostasis > thiol-based redox regulation > thioredoxin activities > plastidial thioredoxin (WCRKC) (2)

Redox homeostasis > thiol-based redox regulation > thioredoxin activities > F-type thioredoxin (1):
- SMO203G0060

Redox homeostasis > thiol-based redox regulation > thioredoxin activities > plastidial thioredoxin (CDSP32) (1):
SMO356G0420

Redox homeostasis > thiol-based redox regulation > thioredoxin activities > H-type thioredoxin (6):
- SMO364G0512
- SMO115G0109
- SMO351G0285
- SMO356G0547
- SMO364G0893
- SMO203G0138

Redox homeostasis > thiol-based redox regulation > thioredoxin activities > X-type thioredoxin (1):
- SMO364G0178

Redox homeostasis > thiol-based redox regulation > thioredoxin activities > atypical thioredoxin (ACHT) (2):
- SMO164G0140
- SMO356G0552

Redox homeostasis > thiol-based redox regulation > thioredoxin activities > Y-type thioredoxin (1):
SMO367G1051

Redox homeostasis > thiol-based redox regulation > thioredoxin activities > Z-type thioredoxin (1):
- SMO146G0323

Redox homeostasis > thiol-based redox regulation > thioredoxin activities > nucleoredoxin (3):
- SMO144G0003
- SMO236G0137
- SMO351G0523

Redox homeostasis > thiol-based redox regulation > thioredoxin activities > plastidial thioredoxin (WCRKC) (2):
SMO265G0009, SMO296G0030
